A KEGG organism pathway
Organism: Prochlorococcus sp. MIT 0604 (Prokaryotes > Bacteria > Cyanobacteriota > Prochlorococcus)
Derived from the reference map by orthology, which does not show that the pathway is active here.

## Reaction sequence 1
(1) L-Arginine => Agmatine. L-Arginine <=> Agmatine + CO2 (R00566, EC 4.1.1.19). Catalysed by arginine decarboxylase: EW14_0059.
(2) Agmatine => Putrescine. Agmatine + H2O <=> Putrescine + Urea (R01157, EC 3.5.3.11). Catalysed by agmatinase: EW14_2055.
(3) New starting compound: S-Adenosyl-L-methionine => S-Adenosylmethioninamine. S-Adenosyl-L-methionine + H+ <=> S-Adenosylmethioninamine + CO2 (R00178, EC 4.1.1.50). Catalysed by S-adenosylmethionine decarboxylase: EW14_1930.
(4) S-Adenosylmethioninamine + Putrescine => Spermidine. S-Adenosylmethioninamine + Putrescine <=> 5'-Methylthioadenosine + Spermidine (R01920, EC 2.5.1.16). Catalysed by spermidine synthase: EW14_2054.

## Reaction sequence 2
(1) L-Glutamate => L-Glutamyl 5-phosphate. ATP + L-Glutamate <=> ADP + L-Glutamyl 5-phosphate (R00239, EC 2.7.2.11). Catalysed by glutamate 5-kinase: EW14_0880.
(2) L-Glutamyl 5-phosphate => L-Glutamate 5-semialdehyde. L-Glutamate 5-semialdehyde + Orthophosphate + NADP+ <=> L-Glutamyl 5-phosphate + NADPH + H+ (R03313, EC 1.2.1.41). Catalysed by glutamate-5-semialdehyde dehydrogenase: EW14_0636.
(3) L-Glutamate 5-semialdehyde <=> (S)-1-Pyrroline-5-carboxylate. L-Glutamate 5-semialdehyde <=> (S)-1-Pyrroline-5-carboxylate + H2O (R03314). Non-enzymatic.
(4) (S)-1-Pyrroline-5-carboxylate <=> L-Proline. L-Proline + NADP+ <=> (S)-1-Pyrroline-5-carboxylate + NADPH + H+ (R01251, EC 1.5.1.2). Catalysed by pyrroline-5-carboxylate reductase: EW14_0434.

## Further reactions
- N4-Acetylaminobutanal => 4-Acetamidobutanoate. N4-Acetylaminobutanal + NAD+ + H2O <=> 4-Acetamidobutanoate + NADH + H+ (R05050, EC 1.2.1.3). Catalysed by aldehyde dehydrogenase (NAD+): EW14_0378.
- (S)-1-Pyrroline-5-carboxylate <=> L-Proline. L-Proline + NAD+ <=> (S)-1-Pyrroline-5-carboxylate + NADH + H+ (R01248, EC 1.5.1.2). Catalysed by pyrroline-5-carboxylate reductase: EW14_0434.
- 4-Aminobutyraldehyde => 4-Aminobutanoate. 4-Aminobutyraldehyde + NADP+ + H2O <=> 4-Aminobutanoate + NADPH + H+ (R01986, EC 1.2.1.3). Catalysed by aldehyde dehydrogenase (NAD+): EW14_0378.
- 4-Aminobutyraldehyde => 4-Aminobutanoate. 4-Aminobutyraldehyde + NAD+ + H2O <=> 4-Aminobutanoate + NADH + H+ (R02549, EC 1.2.1.3). Catalysed by aldehyde dehydrogenase (NAD+): EW14_0378.
- Creatinine <=> Creatine. Creatinine + H2O <=> Creatine (R01884, EC 3.5.2.10). Catalysed by creatinine amidohydrolase: EW14_0577.
- Creatinine => N-Methylhydantoin. Creatinine + H2O <=> N-Methylhydantoin + Ammonia (R02922, EC 3.5.4.21). Catalysed by cytosine/creatinine deaminase: EW14_1606.
- L-1-Pyrroline-3-hydroxy-5-carboxylate => Hydroxyproline. Hydroxyproline + NAD+ <=> L-1-Pyrroline-3-hydroxy-5-carboxylate + NADH + H+ (R03291, EC 1.5.1.2). Catalysed by pyrroline-5-carboxylate reductase: EW14_0434.
- L-1-Pyrroline-3-hydroxy-5-carboxylate => Hydroxyproline. Hydroxyproline + NADP+ <=> L-1-Pyrroline-3-hydroxy-5-carboxylate + NADPH + H+ (R03293, EC 1.5.1.2). Catalysed by pyrroline-5-carboxylate reductase: EW14_0434.
- L-erythro-4-Hydroxyglutamate => (4R)-4-Hydroxy-2-oxoglutarate. L-erythro-4-Hydroxyglutamate + 2-Oxoglutarate <=> (4R)-4-Hydroxy-2-oxoglutarate + L-Glutamate (R05052, EC 2.6.1.1). Catalysed by aspartate aminotransferase: EW14_0748.
- Peptide => L-Proline. Peptide + H2O <=> L-Proline + Peptide (R00135, EC 3.4.11.5). Catalysed by proline iminopeptidase: EW14_0409.

The pathway described above: Arginine and proline metabolism - Prochlorococcus sp. MIT 0604
KEGG pathway prc00330
Class: Metabolism > Amino acid metabolism

## Modules complete in this genome
- Polyamine biosynthesis, arginine => agmatine => putrescine => spermidine (M00133)
- Proline biosynthesis, glutamate => proline (M00015)
